L-threonine degradation via oxydo-reductase pathway in Zunongwangia profunda SM-A87

Class: Amino-acid degradation. Proteins placed by automatic annotation (unreviewed entries).

Sub-pathway: glycine from L-threonine
Step 2 of 2: glycine C-acetyltransferase (EC 2.3.1.29). Genes: kbl (ZPR_0271, D5BDP0)
  glycine + acetyl-CoA = (2S)-2-amino-3-oxobutanoate + CoA [RHEA:20736]
